MapMan bin: Protein biosynthesis > ribosome biogenesis > small ribosomal subunit (SSU) > SSU processome > pre-40S ribosomal subunit nuclear assembly > MPP10 module > assembly factor (Mpp10)
Species: Ananas comosus
Database: MapMan bin assignment (PLAZA 5.0)
Identifier: 17.1.3.2.1.1.3
Parent bin: Protein biosynthesis > ribosome biogenesis > small ribosomal subunit (SSU) > SSU processome > pre-40S ribosomal subunit nuclear assembly > MPP10 module

Genes assigned to this bin (1):
- Aco006693
